NAD metabolism in Lachnospiraceae bacterium 2 1 58FAA
Subsystem of AGORA2 Lachnospiraceae bacterium 2 1 58FAA, a genome-scale metabolic model of Lachnospiraceae bacterium 2 1 58FAA, version 2.01. It holds 12 reactions and 10 genes.
Reactions are grouped by the subsystem they have in other AGORA2 strains.

reaction | equation | compartment | EC | gene rule | PMID
NAD Kinase | ATP + Nicotinamide adenine dinucleotide -> ADP + proton + Nicotinamide adenine dinucleotide phosphate | cytoplasm | 2.7.1.23 | HMPREF0991_RS15175 | -
NAD kinase (dTTP) | dTTP + Nicotinamide adenine dinucleotide -> dTDP + proton + Nicotinamide adenine dinucleotide phosphate | cytoplasm | 2.7.1.23 | HMPREF0991_RS15175 | -
Purine-Nucleoside Phosphorylase | hydrogenphosphate + N-Ribosylnicotinamide <-> proton + Nicotinamide + alpha-D-Ribose 1-phosphate | cytoplasm | 2.4.2.-, 2.4.2.1 | HMPREF0991_RS08475 | -
Nicotinamide Ribotide (NMN) Synthetase | proton + Nicotinamide + 5-Phospho-alpha-D-ribose 1-diphosphate -> NMN + Diphosphate | cytoplasm | 2.4.2.12 | HMPREF0991_RS13110 | -
nicotinamidase | Water + Nicotinamide -> Nicotinate + Ammonium | cytoplasm | 3.5.1.19 | HMPREF0991_RS13120 | -
NAPRTase | proton + Nicotinate + 5-Phospho-alpha-D-ribose 1-diphosphate -> Nicotinate D-ribonucleotide + Diphosphate | cytoplasm | 2.4.2.11 | HMPREF0991_RS02170 | -
Nicotinate-Nucleotide Adenylyltransferase | ATP + proton + Nicotinate D-ribonucleotide -> Deamino-NAD+ + Diphosphate | cytoplasm | 2.7.7.1, 2.7.7.18 | HMPREF0991_RS06450 | -
NAD synthase (nh3) | ATP + Deamino-NAD+ + Ammonium -> AMP + proton + Nicotinamide adenine dinucleotide + Diphosphate | cytoplasm | 6.3.1.5, 6.3.5.1 | HMPREF0991_RS13105 or HMPREF0991_RS11685 | -
NAD Synthase (Glutamine-Hydrolysing) | ATP + Deamino-NAD+ + L-glutamine + Water -> AMP + L-glutamate + proton + Nicotinamide adenine dinucleotide + Diphosphate | cytoplasm | 6.3.5.1 | HMPREF0991_RS11685 | -
Nicotinate-nucleotide dimethylbenzimidazole phosphoribosyltransferase | 5,6-Dimethylbenzimidazole + Nicotinate D-ribonucleotide -> N1-(5-Phospho-alpha-D-ribosyl)-5,6-dimethylbenzimidazole + proton + Nicotinate | cytoplasm | 2.4.2.21 | HMPREF0991_RS05115 | -
nucleotide phosphatase | proton + Nicotinate + alpha-D-Ribose 1-phosphate <-> Nicotinate D-ribonucleoside + hydrogenphosphate | cytoplasm | 2.4.2.1 | HMPREF0991_RS08475 | -
quinolinate synthase | Dihydroxyacetone phosphate + Iminoaspartate -> 2 Water + hydrogenphosphate + quinolinate(2-) | cytoplasm | 4.1.99.- | HMPREF0991_RS16040 | -